Organism: Cardamine hirsuta
Source: MapMan bin assignment (PLAZA 5.0)

Genes assigned to this bin (1):
- CARHR290120

MapMan bin: RNA processing > organelle machinery > RNA modification > C-to-U RNA editing > PPR-type RNA editing factor activities > RNA editing factor (REME2/PGL1)
Identifier: 16.11.3.3.4.24
Parent bin: RNA processing > organelle machinery > RNA modification > C-to-U RNA editing > PPR-type RNA editing factor activities
